MapMan bin: Photosynthesis > photophosphorylation > ATP synthase complex
Species: Cardamine hirsuta
Database: MapMan bin assignment (PLAZA 5.0)
Identifier: 1.1.9
Parent bin: Photosynthesis > photophosphorylation
Child terms with annotated genes: Photosynthesis > photophosphorylation > ATP synthase complex > membrane CF0 subcomplex (5); Photosynthesis > photophosphorylation > ATP synthase complex > peripheral CF1 subcomplex (5); Photosynthesis > photophosphorylation > ATP synthase complex > assembly (3)

Photosynthesis > photophosphorylation > ATP synthase complex > membrane CF0 subcomplex (5):
- CARHR056700
- CARHR240140
- CARHR281880
- CARHR281890
- CARHR281900

Photosynthesis > photophosphorylation > ATP synthase complex > peripheral CF1 subcomplex (5):
CARHR281870 CARHR252890 CARHR260570 CARHR016190 CARHR282070

Photosynthesis > photophosphorylation > ATP synthase complex > assembly (3):
CARHR112270, CARHR124570, CARHR152350
